Galactose metabolism in Balaenoptera acutorostrata

Class: Carbohydrate metabolism. Proteins placed by automatic annotation (unreviewed entries).

Member: aldose 1-epimerase (EC 5.1.3.3). Genes: GALM (A0A383YWD5)
  alpha-D-glucose = beta-D-glucose [RHEA:10264]
  alpha-D-galactose = beta-D-galactose [RHEA:28675]
Member: UDP-glucose 4-epimerase (EC 5.1.3.2); UDP-N-acetylglucosamine 4-epimerase (EC 5.1.3.7). Genes: GALE (A0A383ZJ45)
  UDP-alpha-D-glucose = UDP-alpha-D-galactose [RHEA:22168]
  UDP-N-acetyl-alpha-D-glucosamine = UDP-N-acetyl-alpha-D-galactosamine [RHEA:20517]
